EMBL GEMs Amycolatopsis mediterranei U32: Membrane bioenergetics
Organism: Amycolatopsis mediterranei U32
3 reactions and 4 genes.
The model file names no subsystems; reactions are grouped by the subsystem or pathway that their identifiers have in BiGG, VMH, KEGG or MetaCyc, so a group may be only a fragment of its pathway.

- FMN + H+ + Nicotinamide adenine dinucleotide phosphate - reduced => Nicotinamide adenine dinucleotide phosphate + Flavin mononucleotide reduced in the cytosol. FMN reductase  NADPH dependent, no gene assigned.
- H+ + Nicotinamide adenine dinucleotide - reduced + Menaquinone 7 => Nicotinamide adenine dinucleotide + Menaquinol 7 in the cytosol. NADH dehydrogenase  Menaquinone 7  no proton, encoded by YP_003768320.1 or YP_003770286.1.
- 2 H+ [cytosol] + Nitrate [cytosol] + Menaquinol 7 [cytosol] => H2O [cytosol] + Nitrite [cytosol] + 2 H+ [extracellular space] + Menaquinone 7 [cytosol]. Nitrate reductase, encoded by YP_003763338.1 and YP_003763339.1.

Genes: YP_003768320.1, YP_003770286.1, YP_003763338.1, YP_003763339.1